Paraburkholderia caribensis DSM 13236
=====================================

Carbohydrate-active enzymes of this genome, by CAZy family (locus or protein name [GenBank protein]).
Taxonomy ID: 75105
Lineage: cellular organisms; Bacteria; Pseudomonadati; Pseudomonadota; Betaproteobacteria; Burkholderiales; Burkholderiaceae; Paraburkholderia
Glycoside Hydrolases (GH) in 53 proteins; GlycosylTransferases (GT) in 86 proteins; Carbohydrate Esterases (CE) in 6 proteins; Carbohydrate-Binding Modules (CBM) in 11 proteins

GH1 (1): C2L66_22160 [AUT54546.1]
GH3 (1): C2L66_04715 [AUT51234.1]
GH8 (1): C2L66_21470 [AUT54431.1]
GH13 (2): C2L66_28095 (TreS) [AUT55558.1]; C2L66_28120 (TreY) [AUT55561.1]
GH15 (1): C2L66_11010 [AUT52328.1]
GH19 (3): C2L66_24745 (fragment) [AUT54992.1]; C2L66_24750 (fragment) [AUT54993.1]; C2L66_36510 [AUT57276.1]
GH23 (6): C2L66_15350 [AUT53087.1]; C2L66_03455 [AUT51005.1]; C2L66_30490 [AUT56253.1]; C2L66_17500 [AUT55823.1]; C2L66_28360 [AUT56065.1]; C2L66_16580 [AUT53595.1]
GH23+CBM50+CBM50 (1): C2L66_04840 [AUT53365.1]
GH24 (1): C2L66_11230 [AUT52369.1]
GH28 (2): C2L66_22015 [AUT55929.1]; C2L66_08160 [AUT53423.1]
GH31 (2): C2L66_22875 [AUT54679.1]; C2L66_37815 [AUT57483.1]
GH35 (2): C2L66_32140 [AUT56532.1]; C2L66_34290 [AUT56893.1]
GH36 (1): C2L66_32145 [AUT56533.1]
GH37 (1): C2L66_29900 (TreA) [AUT56154.1]
GH42 (2): C2L66_12620 [AUT53517.1]; C2L66_34285 [AUT56892.1]
GH71 (1): C2L66_21395 [AUT54417.1]
GH73 (1): C2L66_15595 (FlgJ) [AUT53133.1]
GH77 (1): C2L66_28115 (MalQ) [AUT55560.1]
GH102 (1): C2L66_14220 [AUT52882.1]
GH103 (1): C2L66_04220 (MltB) [AUT51144.1]
GH133 (1): C2L66_12680 [AUT52613.1]
GH166 (1): C2L66_10080 [AUT52169.1]
GH166+CE21 (1): C2L66_23320 [AUT54759.1]
GH171 (1): C2L66_23600 [AUT54805.1]
GH176 (1): C2L66_24300 [AUT54921.1]
GHnc (9): C2L66_12675 [AUT52612.1]; C2L66_19330 [AUT55866.1]; C2L66_13085 [AUT52681.1]; C2L66_34495 [AUT56928.1]; C2L66_31705 [AUT56453.1]; C2L66_16280 [AUT53258.1]; C2L66_22900 [AUT55941.1]; C2L66_18395 [AUT53929.1]; C2L66_07810 [AUT51771.1]
GHnc+CE21 (1): C2L66_10115 [AUT52176.1]
GHnc+GH13 (1): C2L66_28090 [AUT56060.1]
GT2 (18): C2L66_07705 [AUT51751.1]; C2L66_21460 [AUT54429.1]; C2L66_10930 [AUT52316.1]; C2L66_07130 [AUT51656.1]; C2L66_18940 [AUT54014.1]; C2L66_16730 [AUT53623.1]; C2L66_12360 [AUT52559.1]; C2L66_15860 [AUT53181.1]; C2L66_08460 [AUT51880.1]; C2L66_12285 [AUT52545.1]; C2L66_15450 [AUT53104.1]; C2L66_03910 [AUT51085.1]; C2L66_16575 [AUT53594.1]; C2L66_22090 [AUT54534.1]; C2L66_09145 [AUT52005.1]; C2L66_18505 [AUT53944.1]; C2L66_12435 [AUT52572.1]; C2L66_39565 (fragment) [AUT57972.1]
GT2+GT2 (1): C2L66_12430 [AUT53510.1]
GT4 (29): C2L66_12290 [AUT52546.1]; C2L66_30960 [AUT56327.1]; C2L66_04105 [AUT51122.1]; C2L66_09190 [AUT52014.1]; C2L66_21385 [AUT54416.1]; C2L66_34815 [AUT56988.1]; C2L66_09170 [AUT52010.1]; C2L66_23345 [AUT54764.1]; C2L66_15760 [AUT53162.1]; C2L66_13045 [AUT52674.1]; C2L66_18950 [AUT55850.1]; C2L66_04800 [AUT51248.1]; C2L66_07765 [AUT51762.1]; C2L66_21380 [AUT54415.1]; C2L66_12990 [AUT52665.1]; C2L66_13020 [AUT53526.1]; C2L66_27775 [AUT55501.1]; C2L66_18930 [AUT54012.1]; C2L66_12420 [AUT52570.1]; C2L66_10920 [AUT53476.1]; C2L66_13040 [AUT52673.1]; C2L66_07685 [AUT53415.1]; C2L66_30950 [AUT56325.1]; C2L66_09185 [AUT52013.1]; C2L66_10090 [AUT52171.1]; C2L66_19875 (fragment) [AUT54168.1]; C2L66_10740 [AUT52282.1]; C2L66_13000 [AUT52667.1]; C2L66_07690 [AUT51748.1]
GT4+GT4 (1): C2L66_07645 [AUT51740.1]
GT5 (2): C2L66_23025 [AUT54706.1]; C2L66_09860 [AUT52132.1]
GT9 (4): C2L66_25870 [AUT55166.1]; C2L66_02475 (WaaF) [AUT50835.1]; C2L66_12230 (WaaC) [AUT52536.1]; C2L66_03690 (WaaC) [AUT51047.1]
GT19 (1): C2L66_06595 [AUT51560.1]
GT20 (3): C2L66_04790 (OtsA) [AUT51246.1]; C2L66_11490 (OtsA) [AUT52415.1]; C2L66_07775 (OtsA) [AUT51764.1]
GT21 (1): C2L66_07445 [AUT51705.1]
GT26 (1): C2L66_18500 [AUT55839.1]
GT28 (1): C2L66_14090 (MurG) [AUT52863.1]
GT30 (1): C2L66_12220 [AUT52535.1]
GT35 (2): C2L66_21025 [AUT54358.1]; C2L66_26650 [AUT55304.1]
GT41 (5): C2L66_15830 [AUT53176.1]; C2L66_15825 [AUT53175.1]; C2L66_15850 [AUT53179.1]; C2L66_15845 [AUT53178.1]; C2L66_11745 [AUT52456.1]
GT51 (6): C2L66_13815 (MtgA) [AUT52810.1]; C2L66_14780 [AUT52987.1]; C2L66_06900 [AUT51615.1]; C2L66_08365 (PbpC) [AUT51863.1]; C2L66_36290 [AUT57241.1]; C2L66_27640 [AUT55478.1]
GT83 (1): C2L66_08445 [AUT53432.1]
GT104 (1): C2L66_04735 [AUT51238.1]
GT119 (2): C2L66_14095 (FtsW) [AUT52864.1]; C2L66_00220 [AUT50424.1]
GT121 (1): C2L66_10915 [AUT52314.1]
GTnc (5): C2L66_27785 [AUT55503.1]; C2L66_09175 [AUT52011.1]; C2L66_07700 [AUT51750.1]; C2L66_12985 [AUT52664.1]; C2L66_31440 [AUT57673.1]
CE4 (2): C2L66_06735 [AUT51586.1]; C2L66_19895 [AUT54172.1]
CE9 (1): C2L66_01655 (NagA) [AUT50684.1]
CE11 (1): C2L66_14055 [AUT52856.1]
CBM48+GH13 (4): C2L66_23030 (GlgX) [AUT54707.1]; C2L66_28100 [AUT55559.1]; C2L66_28105 (GlgX) [AUT56061.1]; C2L66_28110 (TreZ) [AUT56062.1]
CBM50 (6): C2L66_08255 [AUT51846.1]; C2L66_19965 [AUT54185.1]; C2L66_21430 [AUT54424.1]; C2L66_28460 [AUT55622.1]; C2L66_31740 [AUT56459.1]; C2L66_04990 [AUT51280.1]